Predicted complex CAMK2A-CAMK2B-CAMK2D
Organism: Homo sapiens
Complex Portal accession: CPX-24831

Components:
CAMK2B (Calcium/calmodulin-dependent protein kinase type II subunit beta, UniProt Q13554)
CAMK2D (Calcium/calmodulin-dependent protein kinase type II subunit delta, UniProt Q13557)
CAMK2A (Calcium/calmodulin-dependent protein kinase type II subunit alpha, UniProt Q9UQM7)

hu.MAP: huMAP3_06553.1
Evidence: machine learning method evidence used in automatic assertion (ECO:0008004)